Organism: Desulfosporosinus orientis DSM 765, genome GCF_000235605.1 (Clostridia); 18 of 24 orthologous groups of one pathway present.

- CysG, Uroporphyrinogen-III C-methyltransferase (COG0007; EC 2.1.1.107): DESOR_RS06415 (WP_014183793.1, 501 aa)
  uroporphyrinogen III + 2 S-adenosyl-L-methionine = precorrin-2 + 2 S-adenosyl-L-homocysteine + H(+)
- CobF, Precorrin-2 methylase (COG2243; EC 2.1.1.130): DESOR_RS13430 (WP_014185132.1, 243 aa)
  precorrin-2 + S-adenosyl-L-methionine = precorrin-3A + S-adenosyl-L-homocysteine + H(+)
- CobJ, Precorrin-3B methylase (COG1010; EC 2.1.1.131): DESOR_RS13445 (WP_014185135.1, 229 aa)
  precorrin-3B + S-adenosyl-L-methionine = precorrin-4 + S-adenosyl-L-homocysteine + 3 H(+)
- CobM, Precorrin-4 methylase (COG2875; EC 2.1.1.133;EC 2.1.1.271): DESOR_RS13435 (WP_014185133.1, 262 aa)
  precorrin-4 + S-adenosyl-L-methionine = precorrin-5 + S-adenosyl-L-homocysteine; Co-precorrin-4 + S-adenosyl-L-methionine = Co-precorrin-5A + S-adenosyl-L-homocysteine + H(+)
- CobK, Precorrin-6x reductase (COG2099; EC 1.3.1.54): DESOR_RS13450 (WP_014185136.1, 254 aa), DESOR_RS22065 (WP_014186810.1, 239 aa)
  precorrin-6B + NADP(+) = precorrin-6A + NADPH + 2 H(+)
- CobL, Precorrin-6B methylase 1 (COG2241; EC 2.1.1.132): DESOR_RS13425 (WP_014185131.1, 425 aa)
  precorrin-6B + 2 S-adenosyl-L-methionine = precorrin-8X + 2 S-adenosyl-L-homocysteine + CO2 + 3 H(+)
- CobL, Precorrin-6B methylase 2 (COG2242; EC 2.1.1.132): DESOR_RS13425 (WP_014185131.1, 425 aa)
  precorrin-6B + 2 S-adenosyl-L-methionine = precorrin-8X + 2 S-adenosyl-L-homocysteine + CO2 + 3 H(+)
- CobH, Precorrin-8X methylmutase CbiC/CobH (COG2082; EC 5.4.99.61): DESOR_RS13460 (WP_014185138.1, 211 aa)
  precorrin-8X + 3 H(+) = hydrogenobyrinate
- CobB, Cobyrinic acid a,c-diamide synthase (COG1797; EC 6.3.5.9;EC6.3.5.11): DESOR_RS13475 (WP_014185141.1, 457 aa), DESOR_RS15945 (WP_042332368.1, 486 aa)
  hydrogenobyrinate + 2 L-glutamine + 2 ATP + 2 H2O = hydrogenobyrinate a,c-diamide + 2 L-glutamate + 2 ADP + 2 phosphate + 2 H(+); cob(II)yrinate + 2 L-glutamine + 2 ATP + 2 H2O = cob(II)yrinate a,c diamide + 2 L-glutamate + 2 ADP + 2 phosphate + 2 H(+)
- BtuR, ATP:corrinoid adenosyltransferase (COG2109; EC 2.5.1.17): DESOR_RS01975 (WP_014182935.1, 176 aa), DESOR_RS07475 (WP_014184002.1, 172 aa), DESOR_RS13480 (WP_014185142.1, 187 aa), DESOR_RS16255 (WP_014185672.1, 177 aa), DESOR_RS20260 (WP_014186458.1, 183 aa)
  (1) 2 cob(II)alamin + reduced [electron-transfer flavoprotein] + 2 ATP = 2 adenosylcob(III)alamin + 2 triphosphate + oxidized [electron-transfer flavoprotein] + 3 H(+). (2) 2 cob(II)yrinate a,c diamide + reduced [electron-transfer flavoprotein] + 2 ATP = 2 adenosylcob(III)yrinate a,c-diamide + 2 triphosphate + oxidized [electron-transfer flavoprotein] + 3 H(+)
- CobQ, Cobyric acid synthase (COG1492; EC 6.3.5.10): DESOR_RS13465 (WP_042331216.1, 513 aa)
  adenosylcob(III)yrinate a,c-diamide + 4 L-glutamine + 4 ATP + 4 H2O = adenosylcob(III)yrate + 4 L-glutamate + 4 ADP + 4 phosphate + 4 H(+)
- CbiB, Cobalamin biosynthesis protein CobD/CbiB (COG1270; EC 6.3.1.10): DESOR_RS13470 (WP_014185140.1, 327 aa)
  (1) (R)-1-aminopropan-2-yl phosphate + adenosylcob(III)yrate + ATP = adenosylcob(III)inamide phosphate + ADP + phosphate + H(+). (2) (R)-1-aminopropan-2-ol + adenosylcob(III)yrate + ATP = adenosylcob(III)inamide + ADP + phosphate + H(+)
- CobU, Adenosyl cobinamide kinase/adenosyl cobinamide phosphate guanylyltransferase (COG2087; EC 2.7.7.62;EC 2.7.1.156): DESOR_RS07050 (WP_014183919.1, 201 aa)
  adenosylcob(III)inamide phosphate + GTP + H(+) = adenosylcob(III)inamide-GDP + diphosphate; (1) adenosylcob(III)inamide + GTP = adenosylcob(III)inamide phosphate + GDP + H(+). (2) adenosylcob(III)inamide + ATP = adenosylcob(III)inamide phosphate + ADP + H(+)
- CobS, Cobalamin synthase CobS (adenosylcobinamide-GDP ribazoletransferase) (COG0368; EC 2.7.8.26): DESOR_RS07045 (WP_014183918.1, 244 aa), DESOR_RS12020 (WP_014184856.1, 249 aa)
  (1) alpha-ribazole + adenosylcob(III)inamide-GDP = adenosylcob(III)alamin + GMP + H(+). (2) alpha-ribazole 5'-phosphate + adenosylcob(III)inamide-GDP = adenosylcob(III)alamin 5'-phosphate + GMP + H(+)
- SirB, Sirohydrochlorin ferrochelatase (COG2138; EC 4.99.1.3): DESOR_RS13455 (WP_014185137.1, 122 aa)
  (1) Co-sirohydrochlorin + 2 H(+) = sirohydrochlorin + Co(2+). (2) Co-precorrin-2 + 3 H(+) = precorrin-2 + Co(2+)
- CbiG, Cobalt-precorrin 5A hydrolase (COG2073; EC 3.7.1.12): DESOR_RS13440 (WP_014185134.1, 359 aa)
  Co-precorrin-5A + H2O = Co-precorrin-5B + acetaldehyde + H(+)
- CbiD, Cobalt-precorrin-5B methyltransferase (COG1903; EC 2.1.1.195): DESOR_RS13390 (WP_014185124.1, 374 aa)
  Co-precorrin-5B + S-adenosyl-L-methionine = Co-precorrin-6A + S-adenosyl-L-homocysteine
- CobT, NaMN:DMB phosphoribosyltransferase (COG2038; EC 2.4.2.21): DESOR_RS07055 (WP_014183920.1, 360 aa), DESOR_RS12025 (WP_014184857.1, 363 aa)
  5,6-dimethylbenzimidazole + nicotinate beta-D-ribonucleotide = alpha-ribazole 5'-phosphate + nicotinate + H(+)
Not found in this genome: CobN (COG1429), CobT2 (COG4547), PduO (COG2096), CobY (COG2266), CbiK (COG4822), CbiZ (COG1865)

Pathway or system: Cobalamine/B12 biosynthesis.
